L-histidine biosynthesis in Janthinobacterium svalbardense

Class: Amino-acid biosynthesis. Proteins placed by automatic annotation (unreviewed entries).

Sub-pathway: L-histidine from 5-phospho-alpha-D-ribose 1-diphosphate
Step 1 of 9: ATP phosphoribosyltransferase (EC 2.4.2.17). Genes: hisG (CNX70_00605, A0A290WPS6)
  1-(5-phospho-beta-D-ribosyl)-ATP + diphosphate = 5-phospho-alpha-D-ribose 1-diphosphate + ATP [RHEA:18473]
Step 2 of 9: phosphoribosyl-ATP diphosphatase (EC 3.6.1.31). Genes: hisE (CNX70_00560, A0A290WPR4)
  1-(5-phospho-beta-D-ribosyl)-ATP + H2O = 1-(5-phospho-beta-D-ribosyl)-5'-AMP + diphosphate + H(+) [RHEA:22828]
Step 3 of 9: phosphoribosyl-AMP cyclohydrolase (EC 3.5.4.19); phosphoribosyl-ATP diphosphatase (EC 3.6.1.31). Genes: hisI (CNX70_00565, A0A290WPR9)
  1-(5-phospho-beta-D-ribosyl)-5'-AMP + H2O = 1-(5-phospho-beta-D-ribosyl)-5-[(5-phospho-beta-D-ribosylamino)methylideneamino]imidazole-4-carboxamide [RHEA:20049]
  1-(5-phospho-beta-D-ribosyl)-ATP + H2O = 1-(5-phospho-beta-D-ribosyl)-5'-AMP + diphosphate + H(+) [RHEA:22828]
Step 4 of 9: 1-(5-phosphoribosyl)-5-[(5-phosphoribosylamino)methylideneamino]imidazole-4-carboxamide isomerase (EC 5.3.1.16). Genes: hisA (CNX70_00575, A0A290WPR0)
  1-(5-phospho-beta-D-ribosyl)-5-[(5-phospho-beta-D-ribosylamino)methylideneamino]imidazole-4-carboxamide = 5-[(5-phospho-1-deoxy-D-ribulos-1-ylimino)methylamino]-1-(5-phospho-beta-D-ribosyl)imidazole-4-carboxamide [RHEA:15469]
Step 5 of 9: imidazole glycerol-phosphate synthase (EC 4.3.2.10). Genes: hisF (CNX70_00570, A0A290WPR1)
  5-[(5-phospho-1-deoxy-D-ribulos-1-ylimino)methylamino]-1-(5-phospho-beta-D-ribosyl)imidazole-4-carboxamide + L-glutamine = D-erythro-1-(imidazol-4-yl)glycerol 3-phosphate + 5-amino-1-(5-phospho-beta-D-ribosyl)imidazole-4-carboxamide + L-glutamate + H(+) [RHEA:24793]
Step 5 of 9: imidazole glycerol-phosphate synthase (EC 4.3.2.10); glutaminase (EC 3.5.1.2). Genes: hisH (CNX70_00580, A0A290WPS3)
  5-[(5-phospho-1-deoxy-D-ribulos-1-ylimino)methylamino]-1-(5-phospho-beta-D-ribosyl)imidazole-4-carboxamide + L-glutamine = D-erythro-1-(imidazol-4-yl)glycerol 3-phosphate + 5-amino-1-(5-phospho-beta-D-ribosyl)imidazole-4-carboxamide + L-glutamate + H(+) [RHEA:24793]
  L-glutamine + H2O = L-glutamate + NH4(+) [RHEA:15889]
Step 6 of 9: imidazoleglycerol-phosphate dehydratase (EC 4.2.1.19). Genes: hisB (CNX70_00585, A0A290WQF7)
  D-erythro-1-(imidazol-4-yl)glycerol 3-phosphate = 3-(imidazol-4-yl)-2-oxopropyl phosphate + H2O [RHEA:11040]
Step 7 of 9: histidinol-phosphate transaminase (EC 2.6.1.9). Genes: hisC (CNX70_00590, A0A290WPR5), hisC (CNX70_08160, A0A290WU79), hisC (CNX70_10640, A0A290WUM6)
  L-histidinol phosphate + 2-oxoglutarate = 3-(imidazol-4-yl)-2-oxopropyl phosphate + L-glutamate [RHEA:23744]
Step 9 of 9: histidinol dehydrogenase (EC 1.1.1.23). Genes: hisD (CNX70_00600, A0A290WPR6)
  L-histidinol + 2 NAD(+) + H2O = L-histidine + 2 NADH + 3 H(+) [RHEA:20641]

Not placed at a step:
Other members. Genes: hisZ (CNX70_21385, A0A290WZS4)
